Organism: Brassica oleracea
Source: MapMan bin assignment (PLAZA 5.0)

Genes assigned to this bin (1):
- BolC5t30768H

MapMan bin: DNA damage response > base excision repair (BER) > oxoguanine DNA glycosylase (OGG1)
Identifier: 14.5.2
Parent bin: DNA damage response > base excision repair (BER)
